One subsystem of ecModel_batch_curated (Yeast-Species-GEMs, ec_Schizosaccharomyces_pombe_GEM), a genome-scale metabolic model of Schizosaccharomyces pombe: 24 reactions and 12 genes.

1. 4-aminobutyrate transaminase (No1)
   2-oxoglutarate + gamma-aminobutyrate + 1.8038e-05 prot_O13837 -> L-glutamate + succinic semialdehyde  (cytoplasm)
   Genes: GABAT_SCHPO

2. aldehyde dehydrogenase (3-aminopropanal, NAD) (arm)
   3-aminopropanal + H2O + NAD -> pmet_r_0172  (cytoplasm)
   Genes: YLX7_SCHPO or BADH_SCHPO

3. aldehyde dehydrogenase (3-aminopropanal, NAD) (No1)
   pmet_r_0172 + 2.2731e-06 prot_Q9URW9 -> beta-alanine + 2 H+ + NADH  (cytoplasm)
   Genes: YLX7_SCHPO

4. pantothenate synthase (arm)
   (R)-pantoate + ATP + beta-alanine -> pmet_r_0843  (cytoplasm)
   Genes: PRH1_SCHPO or PRP16_SCHPO or PRP22_SCHPO or PANC_SCHPO or CDC28_SCHPO or DHX15_SCHPO or YK99_SCHPO

5. pantothenate synthase (No1)
   pmet_r_0843 + 1.2513e-05 prot_Q03319 -> (R)-pantothenate + AMP + diphosphate + H+  (cytoplasm)
   Genes: PRH1_SCHPO

6. pantothenate synthase (No2)
   pmet_r_0843 + 1.2513e-05 prot_Q9P774 -> (R)-pantothenate + AMP + diphosphate + H+  (cytoplasm)
   Genes: PRP16_SCHPO

7. pantothenate synthase (No3)
   pmet_r_0843 + 1.2513e-05 prot_O42643 -> (R)-pantothenate + AMP + diphosphate + H+  (cytoplasm)
   Genes: PRP22_SCHPO

8. pantothenate synthase (No4)
   pmet_r_0843 + 0.0017361 prot_Q09673 -> (R)-pantothenate + AMP + diphosphate + H+  (cytoplasm)
   Genes: PANC_SCHPO

9. pantothenate synthase (No5)
   pmet_r_0843 + 1.2513e-05 prot_Q10752 -> (R)-pantothenate + AMP + diphosphate + H+  (cytoplasm)
   Genes: CDC28_SCHPO

10. pantothenate synthase (No6)
   pmet_r_0843 + 1.2513e-05 prot_O42945 -> (R)-pantothenate + AMP + diphosphate + H+  (cytoplasm)
   Genes: DHX15_SCHPO

11. pantothenate synthase (No7)
   pmet_r_0843 + 1.2513e-05 prot_Q9HE06 -> (R)-pantothenate + AMP + diphosphate + H+  (cytoplasm)
   Genes: YK99_SCHPO

12. aldehyde dehydrogenase (3-aminopropanal, NAD) (No2)
   pmet_r_0172 + 6.5359e-05 prot_O59808 -> beta-alanine + 2 H+ + NADH  (cytoplasm)
   Genes: BADH_SCHPO

13. aldehyde dehydrogenase (acetaldehyde, NADP) (No1)
   acetaldehyde + H2O + NADP(+) + 7.7375e-06 prot_O14293 -> acetate + 2 H+ + NADPH  (cytoplasm)
   Genes: YF19_SCHPO

14. aldehyde dehydrogenase (acetylaldehyde, NAD) (No1)
   acetaldehyde [mitochondrion] + H2O [mitochondrion] + NAD [mitochondrion] + 7.7375e-06 prot_O14293 [cytoplasm] -> acetate [mitochondrion] + 2 H+ [mitochondrion] + NADH [mitochondrion]
   Genes: YF19_SCHPO

15. aldehyde dehydrogenase (acetylaldehyde, NADP) (No1)
   acetaldehyde [mitochondrion] + H2O [mitochondrion] + NADP(+) [mitochondrion] + 7.7375e-06 prot_O14293 [cytoplasm] -> acetate [mitochondrion] + 2 H+ [mitochondrion] + NADPH [mitochondrion]
   Genes: YF19_SCHPO

16. aldehyde dehydrogenase (indole-3-acetaldehyde, NAD) (No1)
   H2O [mitochondrion] + indol-3-ylacetaldehyde [mitochondrion] + NAD [mitochondrion] + 2.2731e-06 prot_O14293 [cytoplasm] -> 2 H+ [mitochondrion] + indole-3-acetate [mitochondrion] + NADH [mitochondrion]
   Genes: YF19_SCHPO

17. aldehyde dehydrogenase (indole-3-acetaldehyde, NADP) (No1)
   H2O + indol-3-ylacetaldehyde + NADP(+) + 2.2731e-06 prot_O14293 -> 2 H+ + indole-3-acetate + NADPH  (cytoplasm)
   Genes: YF19_SCHPO

18. aldehyde dehydrogenase (indole-3-acetaldehyde, NADP) (No1)
   H2O [mitochondrion] + indol-3-ylacetaldehyde [mitochondrion] + NADP(+) [mitochondrion] + 2.2731e-06 prot_O14293 [cytoplasm] -> 2 H+ [mitochondrion] + indole-3-acetate [mitochondrion] + NADPH [mitochondrion]
   Genes: YF19_SCHPO

19. aldehyde dehydrogenase (phenylacetaldehyde, NAD) (No1)
   H2O + NAD + phenylacetaldehyde + 5.5556e-06 prot_Q9URW9 -> 2 H+ + NADH + phenylacetic acid  (cytoplasm)
   Genes: YLX7_SCHPO

20. Aminobutyraldehyde dehydrogenase (No1)
   4-aminobutanal [mitochondrion] + H2O [mitochondrion] + NAD [mitochondrion] + 2.2731e-06 prot_O14293 [cytoplasm] -> gamma-aminobutyrate [mitochondrion] + 2 H+ [mitochondrion] + NADH [mitochondrion]
   Genes: YF19_SCHPO

21. spermidine synthase (No1)
   putrescine + S-adenosylmethioninamine + 0.0001462 prot_Q09741 -> 5'-S-methyl-5'-thioadenosine + H+ + spermidine  (cytoplasm)
   Genes: SPEE_SCHPO

22. acetaldehyde dehydrogenase (arm)
   acetaldehyde + H2O + NAD -> pmet_r_2116  (cytoplasm)
   Genes: YLX7_SCHPO or YF19_SCHPO

23. acetaldehyde dehydrogenase (No1)
   7.7375e-06 prot_Q9URW9 + pmet_r_2116 -> acetate + H+ + NADH  (cytoplasm)
   Genes: YLX7_SCHPO

24. acetaldehyde dehydrogenase (No2)
   7.7375e-06 prot_O14293 + pmet_r_2116 -> acetate + H+ + NADH  (cytoplasm)
   Genes: YF19_SCHPO

Genes: GABAT_SCHPO, YLX7_SCHPO, BADH_SCHPO, YF19_SCHPO, PRH1_SCHPO, PRP16_SCHPO, PRP22_SCHPO, PANC_SCHPO, CDC28_SCHPO, DHX15_SCHPO, YK99_SCHPO, SPEE_SCHPO

Subsystem: beta-Alanine metabolism